MapMan bin: Protein modification > phosphorylation > protein serine/threonine phosphatase superfamily > PPP Fe-Zn-dependent phosphatase families > PP2A-class  phosphatase complexes > regulatory component B2
Species: Prasinoderma coloniale
Database: MapMan bin assignment (PLAZA 5.0)
Identifier: 18.4.25.1.2.4
Parent bin: Protein modification > phosphorylation > protein serine/threonine phosphatase superfamily > PPP Fe-Zn-dependent phosphatase families > PP2A-class  phosphatase complexes

Genes assigned to this bin (2):
- PRCOL_00004048
- PRCOL_00006581
